Teichoic acid biosynthesis in Lentilactobacillus parabuchneri

Class: Cell wall biogenesis. Proteins placed by automatic annotation (unreviewed entries).

Member: N-acetylglucosaminyldiphosphoundecaprenol N-acetyl-beta-D-mannosaminyltransferase (EC 2.4.1.187). Genes: FAM23169_01887 (A0A1X1FCU0)
  UDP-N-acetyl-alpha-D-mannosamine + N-acetyl-alpha-D-glucosaminyl-di-trans,octa-cis-undecaprenyl diphosphate = N-acetyl-beta-D-mannosaminyl-(1->4)-N-acetyl-alpha-D-glucosaminyl di-trans,octa-cis-undecaprenyl diphosphate + UDP + H(+) [RHEA:16053]
